Krt25
Organism: Mus musculus (translated from human by orthology)
Identifier: Q8VCW2
Protein name: Keratin, type I cytoskeletal 25

Regulation collected from pathway and interaction resources:
Foxp3 (Forkhead box protein P3) regulates transcription of Krt25 [HTRIdb; PMID 20554955]